# Nonribosomal peptide structures - Paracoccus sp. Arc7-R13
KEGG pathway parr01054
Organism: Paracoccus sp. Arc7-R13 (Prokaryotes > Bacteria > Alphaproteobacteria > Paracoccus)
The steps and any description are KEGG's general ones. This genome's genes are matched to them by orthology.
Class: Metabolism > Metabolism of terpenoids and polyketides

[Genes]
* EOJ32_17270: amino acid racemase [K01779; EC 5.1.1.13]

[Compounds on the reference map, across all species]
L-Serine; Viomycin; Bleomycin B2; Microcystin LR; Gramicidin S; Pristinamycin IA; Mycosubtilin; Tyrocidine; Fengycin; Surfactin; Lichenysin D; Iturin A; Bacillomycin D; Syringomycin; Bacitracin A; Aminomalonyl-[acp]; Colibactin
